Organism: Rhizocola hellebori. Proteins placed by automatic annotation (unreviewed entries).

Sub-pathway: UDP-alpha-D-glucuronate from UDP-alpha-D-glucose
Step 1 of 1: UDP-glucose 6-dehydrogenase (EC 1.1.1.22). Genes: Rhe02_20370 (A0A8J3VEW9), Rhe02_67640 (A0A8J3VJP4), Rhe02_78860 (A0A8J3VJW4)
  UDP-alpha-D-glucose + 2 NAD(+) + H2O = UDP-alpha-D-glucuronate + 2 NADH + 3 H(+) [RHEA:23596]

Pathway: UDP-alpha-D-glucuronate biosynthesis (nucleotide-sugar biosynthesis) in Rhizocola hellebori.
